MapMan bin: Cell division > meiotic recombination > DNA strand exchange > RAD51c-XRCC3 accessory DSB repair heterodimer
Species: Spirodela polyrhiza
Database: MapMan bin assignment (MapMan store resource 545)
Identifier: 13.3.4.3
Parent bin: Cell division > meiotic recombination > DNA strand exchange
Child terms with annotated genes: Cell division > meiotic recombination > DNA strand exchange > RAD51c-XRCC3 accessory DSB repair heterodimer > component RAD51C (1); Cell division > meiotic recombination > DNA strand exchange > RAD51c-XRCC3 accessory DSB repair heterodimer > component XRCC3 (1)

Cell division > meiotic recombination > DNA strand exchange > RAD51c-XRCC3 accessory DSB repair heterodimer > component RAD51C (1):
- spipo1g0088700

Cell division > meiotic recombination > DNA strand exchange > RAD51c-XRCC3 accessory DSB repair heterodimer > component XRCC3 (1):
- spipo5g0005900
